Drug metabolism - cytochrome P450 in unclassified Lachnospiraceae (metagenomic species pangenome msp_1617)
Subsystem of Gut microbiome atlas model msp_1617, a genome-scale metabolic model of unclassified Lachnospiraceae (metagenomic species pangenome msp_1617). It holds 3 reactions.
The model file names no subsystems; reactions are grouped by the subsystem or pathway that their identifiers have in BiGG, VMH, KEGG or MetaCyc, so a group may be only a fragment of its pathway.

1. alcophosphamide:NAD+ oxidoreductase (rxn11809), EC 1.1.1.1
   NADH + H+ + Aldophosphamide ⇌ NAD + Alcophosphamide  (cytosol)

2. 2-phenyl-1,3-propanediol monocarbamate:NAD+ oxidoreductase (rxn11834), EC 1.1.1.1
   NADH + H+ + 3-Carbamoyl-2-phenylpropionaldehyde → NAD + 2-Phenyl-1,3-propanediol monocarbamate  (cytosol)

3. 4-hydroxy-5-phenyltetrahydro-1,3-oxazin-2-one:NAD+ oxidoreductase (rxn11838), EC 1.1.1.1
   NADH + H+ + 5-Phenyl-1,3-oxazinane-2,4-dione → NAD + 4-Hydroxy-5-phenyltetrahydro-1,3-oxazin-2-one  (cytosol)